One subsystem of EMBL GEMs Lacunisphaera limnophila IG16b, a genome-scale metabolic model of Lacunisphaera limnophila IG16b: 20 reactions and 23 genes.
The model file names no subsystems; reactions are grouped by the subsystem or pathway that their identifiers have in BiGG, VMH, KEGG or MetaCyc, so a group may be only a fragment of its pathway.

1. 3-deoxy-D-arabino-heptulosonate 7-phosphate synthetase, EC 2.5.1.54
   D-Erythrose 4-phosphate + H2O + Phosphoenolpyruvate => 2-Dehydro-3-deoxy-D-arabino-heptonate 7-phosphate + Phosphate  (cytosol)
   Genes: WP_069961233.1 or WP_069961798.1 or WP_069961805.1

2. 3-dehydroquinate synthase, EC 4.2.3.4
   2-Dehydro-3-deoxy-D-arabino-heptonate 7-phosphate => 3-Dehydroquinate + Phosphate  (cytosol)
   Genes: WP_069961897.1

3. 3-dehydroquinate dehydratase, irreversible, EC 4.2.1.10
   3-Dehydroquinate => 3-Dehydroshikimate + H2O  (cytosol)
   Genes: WP_069962635.1 or WP_069963337.1

4. Shikimate dehydrogenase, EC 1.1.1.282
   3-Dehydroshikimate + H+ + NADPH <=> NADP+ + Shikimate  (cytosol)
   Genes: WP_069961229.1

5. Shikimate kinase, EC 2.7.1.71
   ATP + Shikimate => ADP + H+ + Shikimate 5-phosphate  (cytosol)
   Genes: WP_069962117.1

6. 3-phosphoshikimate 1-carboxyvinyltransferase, EC 2.5.1.19
   Phosphoenolpyruvate + Shikimate 5-phosphate <=> 5-O-(1-Carboxyvinyl)-3-phosphoshikimate + Phosphate  (cytosol)
   Genes: WP_069962497.1 or WP_069962498.1

7. Chorismate synthase, EC 4.2.3.5
   5-O-(1-Carboxyvinyl)-3-phosphoshikimate => Chorismate + Phosphate  (cytosol)
   Genes: WP_069961040.1

8. Anthranilate synthase, EC 4.1.3.27
   Chorismate + L-Glutamine => Anthranilate + L-Glutamate + H+ + Pyruvate  (cytosol)
   Genes: WP_069960747.1 or (WP_069960747.1 and WP_069962705.1)

9. Anthranilate phosphoribosyltransferase, EC 2.4.2.18
   Anthranilate + 5-Phospho-alpha-D-ribose 1-diphosphate => Diphosphate + N-(5-Phospho-D-ribosyl)anthranilate  (cytosol)
   Genes: WP_069960747.1 or WP_069963734.1

10. Phosphoribosylanthranilate isomerase (irreversible), EC 5.3.1.24
   N-(5-Phospho-D-ribosyl)anthranilate => 1-(2-Carboxyphenylamino)-1-deoxy-D-ribulose 5-phosphate  (cytosol)

11. Indole-3-glycerol-phosphate synthase, EC 4.1.1.48
   1-(2-Carboxyphenylamino)-1-deoxy-D-ribulose 5-phosphate + H+ => C'-(3-Indolyl)-glycerol 3-phosphate + CO2 + H2O  (cytosol)
   Genes: WP_069963771.1

12. Tryptophan synthase (indoleglycerol phosphate), EC 4.2.1.20
   C'-(3-Indolyl)-glycerol 3-phosphate + L-Serine => Glyceraldehyde 3-phosphate + H2O + L-Tryptophan  (cytosol)
   Genes: WP_069962409.1 and WP_069962980.1

13. Tryptophan synthase (indoleglycerol phosphate), EC 4.2.1.20
   C'-(3-Indolyl)-glycerol 3-phosphate => Glyceraldehyde 3-phosphate + Indole  (cytosol)
   Genes: WP_069962409.1

14. Tryptophan synthase (indole), EC 4.2.1.20
   Indole + L-Serine => H2O + L-Tryptophan  (cytosol)
   Genes: WP_069962980.1

15. Phenylalanine transaminase, EC 2.6.1.9
   2-Oxoglutarate + L-Phenylalanine <=> L-Glutamate + Phenylpyruvate  (cytosol)
   Genes: WP_069960938.1 or WP_069961058.1 or WP_069963087.1 or WP_069963411.1 or WP_083270543.1

16. Tyrosine transaminase, EC 2.6.1.1, 2.6.1.5, 2.6.1.57
   2-Oxoglutarate + L-Tyrosine <=> 3-(4-Hydroxyphenyl)pyruvate + L-Glutamate  (cytosol)
   Genes: WP_069960938.1 or WP_069961058.1 or WP_069963087.1 or WP_069963411.1

17. Chorismate mutase, EC 5.4.99.5
   Chorismate => Prephenate  (cytosol)
   Genes: WP_069961806.1

18. Prephenate dehydrogenase, EC 1.3.1.12
   NAD+ + Prephenate => 3-(4-Hydroxyphenyl)pyruvate + CO2 + NADH  (cytosol)
   Genes: WP_069962498.1

19. Prephenate dehydratase, EC 4.2.1.91
   H+ + Prephenate => CO2 + H2O + Phenylpyruvate  (cytosol)
   Genes: WP_069961806.1

20. Indole 3 pyruvate decarboxylase, EC 4.1.1.74
   H+ + Indolepyruvate <=> CO2 + Indole 3 acetaldehyde  (cytosol)

Genes: WP_069960747.1, WP_069963734.1, WP_069962705.1, WP_069961806.1, WP_069961040.1, WP_069961233.1, WP_069961798.1, WP_069961805.1, WP_069961897.1, WP_069962635.1, WP_069963337.1, WP_069963771.1, WP_069960938.1, WP_069961058.1, WP_069963087.1, WP_069963411.1, WP_083270543.1, WP_069962498.1, WP_069962497.1, WP_069961229.1, WP_069962117.1, WP_069962409.1, WP_069962980.1

Subsystem: Tyrosine, Tryptophan, and Phenylalanine Metabolism